# ABC transporters - Natronorubrum aibiense
KEGG pathway nas02010
Organism: Natronorubrum aibiense (Prokaryotes > Archaea > Methanobacteriota > Natronorubrum)
The steps and any description are KEGG's general ones. This genome's genes are matched to them by orthology.
Class: Environmental Information Processing > Membrane transport

Interactions and regulation (reference wiring, genes placed by orthology):
Key: -> activation, -| inhibition, => induced expression, =| repressed expression, --- binding, -+- dissociation, ..> indirect effect, -/- lost interaction, ... state change.
Orthophosphate is linked to the complex of pstB + pstA + pstC + pstS (relation type not given)
Molybdate/Tungstate is linked to the complex of GCU68_13975 [wtpB] + GCU68_13970 [wtpA] (relation type not given)
Tungstate is linked to the complex of GCU68_16325 [tupC] + GCU68_16330 [tupB] + GCU68_16335 [tupA] (relation type not given)
Orthophosphoric monoester is linked to the complex of GCU68_20285 [phnC] + phnE + GCU68_20280 [phnD] (relation type not given)
Alkanesulfonate is linked to the complex of GCU68_03040 [ssuB] + GCU68_03035 [ssuC] + GCU68_03030 [ssuA] (relation type not given)
Spermidine/Putrescine is linked to the complex of GCU68_04290 [potA]/GCU68_18620 [potA] + GCU68_17990 [potB]/GCU68_18635 [potB]/GCU68_05215 [potB] + GCU68_05210 [potC]/GCU68_18630 [potC] + GCU68_18005 [potD]/GCU68_18625 [potD]/GCU68_05225 [potD] (relation type not given)
Thiamine is linked to the complex of GCU68_00280 [thiQ] + GCU68_00275 [thiP] + GCU68_00270 [thiB]/GCU68_06185 [thiB] (relation type not given)
Fe3+ is linked to the complex of GCU68_11945 [afuC] + GCU68_04040 [afuB] + GCU68_04000 [afuA] (relation type not given)
Heme is linked to the complex of ccmA + GCU68_08475 [ccmB] + GCU68_08445 [ccmC] (relation type not given)
Maltose/Maltodextrin is linked to ugpC/GCU68_00800 [msmX]/GCU68_14900 [msmX] (relation type not given)
Betaine/Choline/L-Proline is linked to the complex of GCU68_07205 [opuA] + GCU68_07200 [opuBD]/GCU68_07210 [opuBD] + GCU68_07195 [opuC] (relation type not given)
Galactose oligosaccharide/Cyclomaltodextrin/Maltodextrin is linked to ugpC/GCU68_00800 [msmX]/GCU68_14900 [msmX] (relation type not given)
L-Valine/L-Leucine/L-Isoleucine is linked to the complex of GCU68_10680 [livF]/GCU68_12465 [livF] + GCU68_10685 [livG]/GCU68_12470 [livG] + GCU68_10690 [livM]/GCU68_12475 [livM] + GCU68_10695 [livH]/GCU68_12480 [livH] + GCU68_04100 [livK] group (GCU68_04100 [livK], GCU68_08835 [livK], GCU68_10700 [livK], GCU68_12485 [livK]) (relation type not given)
Melibiose/Raffinose/Isomaltotriose is linked to ugpC/GCU68_00800 [msmX]/GCU68_14900 [msmX] (relation type not given)
Mannitol/D-Sorbitol is linked to ugpC/GCU68_00800 [msmX]/GCU68_14900 [msmX] (relation type not given)
Urea is linked to the complex of GCU68_18925 [urtE] + GCU68_18930 [urtD] (relation type not given)
Sucrose/Maltose/alpha,alpha-Trehalose is linked to ugpC/GCU68_00800 [msmX]/GCU68_14900 [msmX] (relation type not given)
alpha,alpha-Trehalose/Maltose is linked to the complex of GCU68_00805 [thuG]/GCU68_14895 [thuG] + GCU68_14890 [thuF]/GCU68_00810 [thuF] + GCU68_14885 [thuE]/GCU68_00815 [thuE] (relation type not given)
Cellobiose is linked to ugpC/GCU68_00800 [msmX]/GCU68_14900 [msmX] (relation type not given)
alpha-1,5-L-Arabinobiose/alpha-1,5-L-Arabinotriose/alpha-1,5-L-Arabinotetraose is linked to ugpC/GCU68_00800 [msmX]/GCU68_14900 [msmX] (relation type not given)
Chitobiose is linked to ugpC/GCU68_00800 [msmX]/GCU68_14900 [msmX] (relation type not given)
D-Glucose/D-Mannose is linked to ugpC/GCU68_00800 [msmX]/GCU68_14900 [msmX] (relation type not given)
Zinc cation is linked to the complex of GCU68_02825 [znuC]/GCU68_13910 [znuC] + GCU68_02820 [znuB]/GCU68_13915 [znuB] + GCU68_02830 [znuA]/GCU68_13905 [znuA] (relation type not given)
AI-2/D-Ribose/D-Xylose is linked to the complex of GCU68_20060 [rbsA] + GCU68_20055 [rbsC] + GCU68_20065 [rbsB] (relation type not given)
Biotin is linked to the complex of GCU68_01695 [bioN] + GCU68_01690 [bioM] + GCU68_01685 [bioY] (relation type not given)
Biotin is linked to GCU68_01685 [bioY] (relation type not given)

Genes:
GCU68_16335: molybdenum transporter [K05772]
GCU68_16330: ABC transporter permease subunit [K05773]
GCU68_16325: ATP-binding cassette domain-containing protein [K06857; EC 7.3.2.6]
GCU68_13970: extracellular solute-binding protein [K15495]
GCU68_13975: ABC transporter permease subunit [K15496]
GCU68_03030: ABC transporter substrate-binding protein [K15553]
GCU68_03035: ABC transporter permease subunit [K15554]
GCU68_03040: ATP-binding cassette domain-containing protein [K15555; EC 7.6.2.14]
GCU68_04000: extracellular solute-binding protein [K02012]
GCU68_04040: ABC transporter permease subunit [K02011]
GCU68_11945: ATP-binding cassette domain-containing protein [K02010; EC 7.2.2.7]
GCU68_00270: thiamine ABC transporter substrate-binding protein [K02064]
GCU68_06185: thiamine ABC transporter substrate-binding protein [K02064]
GCU68_00275: ABC transporter permease subunit [K02063]
GCU68_00280: ATP-binding cassette domain-containing protein [K02062; EC 7.6.2.15]
GCU68_18005: extracellular solute-binding protein [K11069]
GCU68_18625: extracellular solute-binding protein [K11069]
GCU68_05225: extracellular solute-binding protein [K11069]
GCU68_05210: ABC transporter permease subunit [K11070]
GCU68_18630: ABC transporter permease subunit [K11070]
GCU68_17990: ABC transporter permease subunit [K11071]
GCU68_18635: ABC transporter permease subunit [K11071]
GCU68_05215: ABC transporter permease subunit [K11071]
GCU68_04290: ATP-binding cassette domain-containing protein [K11072; EC 7.6.2.11]
GCU68_18620: ATP-binding cassette domain-containing protein [K11072; EC 7.6.2.11]
GCU68_07195: glycine/betaine ABC transporter substrate-binding protein [K05845]
GCU68_07200: ABC transporter permease subunit [K05846]
GCU68_07210: ABC transporter permease subunit [K05846]
GCU68_07205: ATP-binding cassette domain-containing protein [K05847; EC 7.6.2.9]
GCU68_00800: ATP-binding cassette domain-containing protein [K10112; EC 7.5.2.-]
GCU68_14900: ATP-binding cassette domain-containing protein [K10112; EC 7.5.2.-]
ugpC (GCU68_19920): sn-glycerol-3-phosphate ABC transporter ATP-binding protein UgpC [K10112; EC 7.5.2.-]
GCU68_14885: extracellular solute-binding protein [K10236]
GCU68_00815: extracellular solute-binding protein [K10236]
GCU68_14890: ABC transporter permease subunit [K10237]
GCU68_00810: ABC transporter permease subunit [K10237]
GCU68_00805: ABC transporter permease subunit [K10238]
GCU68_14895: ABC transporter permease subunit [K10238]
GCU68_20065: substrate-binding domain-containing protein [K10439]
GCU68_20055: ABC transporter permease [K10440]
GCU68_20060: ATP-binding cassette domain-containing protein [K10441; EC 7.5.2.7]
pstS (GCU68_00415): phosphate ABC transporter substrate-binding protein PstS family protein [K02040]
pstS (GCU68_08240): phosphate ABC transporter substrate-binding protein PstS family protein [K02040]
pstC (GCU68_00410): phosphate ABC transporter permease subunit PstC [K02037]
pstC (GCU68_08235): phosphate ABC transporter permease subunit PstC [K02037]
pstA (GCU68_00405): phosphate ABC transporter permease PstA [K02038]
pstA (GCU68_08230): phosphate ABC transporter permease PstA [K02038]
pstB (GCU68_00400): phosphate ABC transporter ATP-binding protein [K02036; EC 7.3.2.1]
pstB (GCU68_00420): phosphate ABC transporter ATP-binding protein [K02036; EC 7.3.2.1]
pstB (GCU68_08250): phosphate ABC transporter ATP-binding protein [K02036; EC 7.3.2.1]
GCU68_20280: PhnD/SsuA/transferrin family substrate-binding protein [K02044]
phnE (GCU68_20290): phosphonate ABC transporter, permease protein PhnE [K02042]
GCU68_20285: ATP-binding cassette domain-containing protein [K02041; EC 7.3.2.2]
GCU68_04100: ABC transporter substrate-binding protein [K01999]
GCU68_08835: ABC transporter substrate-binding protein [K01999]
GCU68_10700: ABC transporter substrate-binding protein [K01999]
GCU68_12485: ABC transporter substrate-binding protein [K01999]
GCU68_10695: branched-chain amino acid ABC transporter permease [K01997]
GCU68_12480: branched-chain amino acid ABC transporter permease [K01997]
GCU68_10690: branched-chain amino acid ABC transporter permease [K01998]
GCU68_12475: branched-chain amino acid ABC transporter permease [K01998]
GCU68_10685: ATP-binding cassette domain-containing protein [K01995]
GCU68_12470: ATP-binding cassette domain-containing protein [K01995]
GCU68_10680: ATP-binding cassette domain-containing protein [K01996]
GCU68_12465: ATP-binding cassette domain-containing protein [K01996]
GCU68_18930: ATP-binding cassette domain-containing protein [K11962]
GCU68_18925: ATP-binding cassette domain-containing protein [K11963]
GCU68_02830: zinc ABC transporter substrate-binding protein [K09815]
GCU68_13905: zinc ABC transporter substrate-binding protein [K09815]
GCU68_02820: iron chelate uptake ABC transporter family permease subunit [K09816]
GCU68_13915: metal ABC transporter permease [K09816]
GCU68_02825: ATP-binding cassette domain-containing protein [K09817; EC 7.2.2.20]
GCU68_13910: ATP-binding cassette domain-containing protein [K09817; EC 7.2.2.20]
GCU68_01685: biotin transporter BioY [K03523]
GCU68_01695: energy-coupling factor transporter transmembrane protein EcfT [K16783]
GCU68_01690: ATP-binding cassette domain-containing protein [K16784; EC 7.6.2.-]
GCU68_08445: ABC transporter permease [K02195]
GCU68_08475: cytochrome C biogenesis protein [K02194]
ccmA (GCU68_08480): heme ABC exporter ATP-binding protein CcmA [K02193; EC 7.6.2.5]
GCU68_19690: ABC transporter permease subunit [K19341]
GCU68_09800: ABC transporter permease subunit [K19341]
GCU68_19695: ATP-binding cassette domain-containing protein [K19340]
GCU68_09755: nitrous oxide reductase accessory protein NosL/NosD [K07218]
GCU68_09805: ATP-binding cassette domain-containing protein [K19340]
GCU68_03670: ATP-binding cassette domain-containing protein [K11085; EC 7.5.2.6]
